One subsystem of KBase model GCF_000214725.1, a genome-scale metabolic model of Methanobacterium paludis: 5 reactions and 6 genes.
The model file names no subsystems; reactions are grouped by the subsystem or pathway that their identifiers have in BiGG, VMH, KEGG or MetaCyc, so a group may be only a fragment of its pathway.

- Tartrate -> H2O + Oxaloacetate in the cytosol. (R,R)-tartrate hydro-lyase (oxaloacetate-forming) (EC 4.2.1.32), encoded by MSWAN_RS07450 or MSWAN_RS09435.
- 2 H2O2 <-> 2 H2O + O2 in the cytosol. hydrogen-peroxide:hydrogen-peroxide oxidoreductase (EC 1.11.1.21, 1.11.1.6), encoded by katG [MSWAN_RS03155].
- 2 L-Glutamate + 2 Oxidizedferredoxin <-> 2-Oxoglutarate + L-Glutamine + 2 H+ + 2 Reducedferredoxin in the cytosol. L-Glutamate:ferredoxin oxidoreductase (transaminating) (EC 1.4.7.1), encoded by MSWAN_RS03015.
- NAD + Formate -> NADH + CO2 in the cytosol. Formate:NAD+ oxidoreductase (EC 1.17.1.9, 1.2.1.2), encoded by MSWAN_RS09915 or fdhD [MSWAN_RS00545].
- CO2 + Glycolaldehyde -> H+ + Hydroxypyruvate in the cytosol. hydroxypyruvate carboxy-lyase (glycolaldehyde-forming) (EC 4.1.1.40), no gene assigned.

Genes: MSWAN_RS07450, MSWAN_RS09435, katG, MSWAN_RS03015, MSWAN_RS09915, fdhD

Subsystem: Glyoxylate and dicarboxylate metabolism